Organism: Flavobacterium urocaniciphilum. Proteins placed by automatic annotation (unreviewed entries).

Sub-pathway: D-alanine from L-alanine
Step 1 of 1: alanine racemase (EC 5.1.1.1). Genes: SAMN05444005_10896 (A0A1H9DVV2)
  L-alanine = D-alanine [RHEA:20249]

Pathway: D-alanine biosynthesis (amino-acid biosynthesis) in Flavobacterium urocaniciphilum.
